Glycolysis in Trichinella spiralis

Class: Carbohydrate degradation. Proteins placed by automatic annotation (unreviewed entries).

Sub-pathway: D-glyceraldehyde 3-phosphate and glycerone phosphate from D-glucose
Step 1 of 4: hexokinase (EC 2.7.1.1); glucokinase (EC 2.7.1.2). Genes: T01_10262 (A0A0V1BLT3)
  D-glucose + ATP = D-glucose 6-phosphate + ADP + H(+) [RHEA:17825]
  a D-hexose + ATP = a D-hexose 6-phosphate + ADP + H(+) [RHEA:22740]
Step 1 of 4: hexokinase (EC 2.7.1.1); glucokinase (EC 2.7.1.2). Genes: Hex-t2 (T01_1328, A0A0V1B3W4)
  D-glucose + ATP = D-glucose 6-phosphate + ADP + H(+) [RHEA:17825]
  a D-hexose + ATP = a D-hexose 6-phosphate + ADP + H(+) [RHEA:22740]
  D-fructose + ATP = D-fructose 6-phosphate + ADP + H(+) [RHEA:16125]
Step 2 of 4: glucose-6-phosphate isomerase (EC 5.3.1.9). Genes: GPI (T01_10796, E5SX57)
  alpha-D-glucose 6-phosphate = beta-D-fructose 6-phosphate [RHEA:11816]
Step 3 of 4: 6-phosphofructokinase (EC 2.7.1.11). Genes: PFK (T01_7959, A0A0V1AVZ5), PFK (T01_8948, A0A0V1BQ66), PFK (T01_12926, A0A0V1BXI2)
  beta-D-fructose 6-phosphate + ATP = beta-D-fructose 1,6-bisphosphate + ADP + H(+) [RHEA:16109]
Step 4 of 4: fructose-bisphosphate aldolase (EC 4.1.2.13). Genes: T01_11246 (A0A0V1AX39)
  beta-D-fructose 1,6-bisphosphate = D-glyceraldehyde 3-phosphate + dihydroxyacetone phosphate [RHEA:14729]

Sub-pathway: D-glyceraldehyde 3-phosphate from glycerone phosphate
Step 1 of 1: triose-phosphate isomerase (EC 5.3.1.1). Genes: tpi-1 (T01_5658, E5SS61)
  D-glyceraldehyde 3-phosphate = dihydroxyacetone phosphate [RHEA:18585]

Sub-pathway: pyruvate from D-glyceraldehyde 3-phosphate
Step 1 of 5: glyceraldehyde-3-phosphate dehydrogenase (phosphorylating) (EC 1.2.1.12); glyceraldehyde-3-phosphate dehydrogenase (NAD(P)(+)) (phosphorylating) (EC 1.2.1.59). Genes: gpd-1 (T01_7457, A0A0V1C2A5)
  D-glyceraldehyde 3-phosphate + phosphate + NAD(+) = (2R)-3-phospho-glyceroyl phosphate + NADH + H(+) [RHEA:10300]
Step 2 of 5: phosphoglycerate kinase (EC 2.7.2.3). Genes: pgk-1 (T01_6913, A0A0V1B8E2)
  (2R)-3-phosphoglycerate + ATP = (2R)-3-phospho-glyceroyl phosphate + ADP [RHEA:14801]
Step 3 of 5: phosphoglycerate mutase (2,3-diphosphoglycerate-dependent) (EC 5.4.2.11); phosphoglycerate mutase (2,3-diphosphoglycerate-independent) (EC 5.4.2.12). Genes: gpmI (T01_11170, A0A0V1BS61)
  (2R)-2-phosphoglycerate = (2R)-3-phosphoglycerate [RHEA:15901]
Step 5 of 5: pyruvate kinase (EC 2.7.1.40). Genes: pkm (T01_9885, A0A0V1B2C0), Pkm (T01_983, A0A0V1B9L3)
  pyruvate + ATP = phosphoenolpyruvate + ADP + H(+) [RHEA:18157]

Not placed at a step:
Other members. Genes: Eno (Q967U0), enol-1 (T01_8640, A0A0V1BT87)
